(R)-pantothenate biosynthesis in Sinosporangium album

Class: Cofactor biosynthesis. Proteins placed by automatic annotation (unreviewed entries).

Sub-pathway: (R)-pantoate from 3-methyl-2-oxobutanoate
Step 1 of 2: 3-methyl-2-oxobutanoate hydroxymethyltransferase (EC 2.1.2.11). Genes: panB (SAMN05421505_102323, A0A1G7SIM9)
  (6R)-5,10-methylene-5,6,7,8-tetrahydrofolate + 3-methyl-2-oxobutanoate + H2O = 2-dehydropantoate + (6S)-5,6,7,8-tetrahydrofolate [RHEA:11824]

Sub-pathway: beta-alanine from L-aspartate
Step 1 of 1: aspartate 1-decarboxylase (EC 4.1.1.11). Genes: panD (SAMN05421505_12312, A0A1G8FBP7)
  L-aspartate + H(+) = beta-alanine + CO2 [RHEA:19497]

Sub-pathway: (R)-pantothenate from (R)-pantoate and beta-alanine
Step 1 of 1: pantoate--beta-alanine ligase (AMP-forming) (EC 6.3.2.1). Genes: panC (SAMN05421505_12313, A0A1G8FC09)
  (R)-pantoate + beta-alanine + ATP = (R)-pantothenate + AMP + diphosphate + H(+) [RHEA:10912]
